Pathway: Gastric acid secretion - Prionailurus bengalensis (leopard cat)
KEGG pathway pbg04971
Organism: Prionailurus bengalensis (leopard cat) (Eukaryotes > Animals > Mammals > Carnivora)
Genes are placed on KEGG's reference pathway by orthology. The organism may not use every step.
Class: Organismal Systems > Digestive system

Gastric acid is a key factor in normal upper gastrointestinal functions, including protein digestion and calcium and iron absorption, as well as providing some protection against bacterial infections. The principal stimulants of acid secretion at the level of the parietal cell are histamine (paracrine), gastrin (hormonal), and acetycholine (ACh; neurocrine). Stimulation of acid secretion typically involves an initial elevation of intracellular calcium and cAMP, followed by activation of protein kinase cascades, which trigger the translocation of the proton pump, H+,K+-ATPase, from cytoplasmic tubulovesicles to the apical plasma membrane and thereby H+ secretion into the stomach lumen.

Interactions and regulation (reference wiring, genes placed by orthology):
Key: -> activation, -| inhibition, => induced expression, =| repressed expression, --- binding, -+- dissociation, ..> indirect effect, -/- lost interaction, ... state change.
Acetylcholine -> CHRM3
CHRM3 -> 122474691 [GNAQ]
122474691 [GNAQ] -> PLCB2 group (PLCB2, PLCB3, PLCB1, PLCB4)
PLCB2 group -> D-myo-Inositol 1,4,5-trisphosphate
D-myo-Inositol 1,4,5-trisphosphate -> ITPR1/ITPR2/ITPR3
Diacylglycerol -> PLCB2 group; PRKCA/PRKCB/PRKCG
PRKCA/PRKCB/PRKCG -> EZR (phosphorylation)
EZR --- ACTB/ACTG1
GAST -> CCKBR
CCKBR -> 122474691 [GNAQ]
Calcium cation -> CALML4 group (CALML4, CALM1, CALML6, CALM3, CALM2, 122472197 [CALM], 122472667 [CALM])
CALML4 group -> CAMK2D group (CAMK2D, CAMK2B, CAMK2A, CAMK2G); MYLK4 group (MYLK4, MYLK, MYLK3, MYLK2)
SST -> SSTR2
SSTR2 -> GNAI3/GNAI2/GNAI1
GNAI3/GNAI2/GNAI1 -| ADCY1 group (ADCY1, ADCY2, ADCY3, ADCY4, ADCY5, ADCY6, ADCY7, ADCY8, ADCY9)
ADCY1 group -> 3',5'-Cyclic AMP
3',5'-Cyclic AMP -> PRKACB/PRKACA
3',5'-Cyclic AMP -> KCNE2/KCNQ1; KCNJ1 group (KCNJ1, KCNJ2, KCNJ10, KCNJ16) (indirect effect)
PRKACB/PRKACA -> EZR (phosphorylation)
Histamine -> HRH2
HRH2 -> 122467218 [GNAS]/122467219 [GNAS]
122467218 [GNAS]/122467219 [GNAS] -> ADCY1 group

Genes:
MYLK4 (122490426): myosin light chain kinase family member 4 [K00907; EC 2.7.11.18]
MYLK (122491527): myosin light chain kinase, smooth muscle isoform X1 [K00907; EC 2.7.11.18]
MYLK3 (122495091): LOW QUALITY PROTEIN: myosin light chain kinase 3 [K00907; EC 2.7.11.18]
MYLK2 (122496404): myosin light chain kinase 2, skeletal/cardiac muscle [K00907; EC 2.7.11.18]
ATP1A4 (122476358): sodium/potassium-transporting ATPase subunit alpha-4 isoform X1 [K01539; EC 7.2.2.13]
122476359: sodium/potassium-transporting ATPase subunit alpha-2 [K01539; EC 7.2.2.13]
ATP1A1 (122480994): sodium/potassium-transporting ATPase subunit alpha-1 isoform X1 [K01539; EC 7.2.2.13]
ATP1A3 (122493969): sodium/potassium-transporting ATPase subunit alpha-3 isoform X1 [K01539; EC 7.2.2.13]
ATP1B1 (122476113): sodium/potassium-transporting ATPase subunit beta-1 [K01540]
ATP1B4 (122476925): protein ATP1B4 isoform X1 [K01540]
ATP1B2 (122484902): sodium/potassium-transporting ATPase subunit beta-2 isoform X1 [K01540]
ATP1B3 (122491913): sodium/potassium-transporting ATPase subunit beta-3 [K01540]
ATP4A (122495067): potassium-transporting ATPase alpha chain 1 [K01542; EC 7.2.2.19]
ATP4B (122485157): potassium-transporting ATPase subunit beta [K01543; EC 7.2.2.19]
CALML4 (122467625): LOW QUALITY PROTEIN: calmodulin-like protein 4 [K02183]
CALM1 (122469437): calmodulin-1 [K02183]
122472197: calmodulin-like protein 3 [K02183]
122472667: calmodulin-like [K02183]
CALML6 (122479809): calmodulin-like protein 6 [K02183]
CALM3 (122494943): calmodulin-3 isoform X1 [K02183]
CALM2 (122496816): calmodulin-2 [K02183]
PRKCA (122485801): protein kinase C alpha type isoform X1 [K02677; EC 2.7.11.13]
CHRM3 (122492687): muscarinic acetylcholine receptor M3 [K04131]
HRH2 (122492069): histamine receptor H2 [K04150]
CCKBR (122483487): cholecystokinin B receptor [K04195]
SSTR2 (122485840): somatostatin receptor 2 [K04218]
PRKACB (122480698): cAMP-dependent protein kinase catalytic subunit beta isoform X1 [K04345; EC 2.7.11.11]
PRKACA (122486980): cAMP-dependent protein kinase catalytic subunit alpha isoform X1 [K04345; EC 2.7.11.11]
CAMK2D (122476883): calcium/calmodulin-dependent protein kinase type II subunit delta isoform X1 [K04515; EC 2.7.11.17]
CAMK2B (122487629): calcium/calmodulin-dependent protein kinase type II subunit beta isoform X1 [K04515; EC 2.7.11.17]
CAMK2A (122493437): calcium/calmodulin-dependent protein kinase type II subunit alpha isoform X1 [K04515; EC 2.7.11.17]
CAMK2G (122493468): calcium/calmodulin-dependent protein kinase type II subunit gamma isoform X1 [K04515; EC 2.7.11.17]
GNAI3 (122480896): guanine nucleotide-binding protein G(i) subunit alpha-3 [K04630]
GNAI2 (122487249): guanine nucleotide-binding protein G(i) subunit alpha-2 [K04630]
GNAI1 (122487816): guanine nucleotide-binding protein G(i) subunit alpha-1 [K04630]
122467218: guanine nucleotide-binding protein G(s) subunit alpha isoform X1 [K04632]
122467219: neuroendocrine secretory protein 55 [K04632]
122474691: guanine nucleotide-binding protein G(q) subunit alpha isoform X1 [K04634]
KCNE2 (122491205): potassium voltage-gated channel Isk-related subfamily E member 2 [K04896]
KCNK2 (122476621): potassium channel subfamily K member 2 [K04913]
KCNK10 (122469417): potassium channel subfamily K member 10 isoform X1 [K04920]
KCNQ1 (122484118): potassium voltage-gated channel KQT-like subfamily member 1 [K04926]
ITPR1 (122487457): inositol 1,4,5-trisphosphate receptor type 1 isoform X1 [K04958]
ITPR2 (122472170): inositol 1,4,5-triphosphate receptor type 2 [K04959]
ITPR3 (122489417): inositol 1,4,5-trisphosphate receptor type 3 isoform X1 [K04960]
KCNJ1 (122483143): potassium inwardly-rectifying channel subfamily J member 1 [K04995]
KCNJ2 (122485833): potassium inwardly-rectifying channel subfamily J member 2 [K04996]
KCNJ10 (122475598): potassium inwardly-rectifying channel subfamily J member 10 [K05003]
KCNJ16 (122485831): potassium inwardly-rectifying channel subfamily J member 16 [K05009]
CFTR (122488303): cystic fibrosis transmembrane conductance regulator [K05031; EC 5.6.1.6]
SST (122492370): somatostatin [K05237]
ACTB (122471245): actin beta/gamma 1 [K05692]
ACTG1 (122485935): actin beta/gamma 1 [K05692]
SLC9A1 (122480146): sodium/hydrogen exchanger 1 [K05742]
PLCB2 (122468783): 1-phosphatidylinositol 4,5-bisphosphate phosphodiesterase beta-2 isoform X1 [K05858; EC 3.1.4.11]
PLCB3 (122483945): 1-phosphatidylinositol 4,5-bisphosphate phosphodiesterase beta-3 isoform X1 [K05858; EC 3.1.4.11]
PLCB1 (122496559): 1-phosphatidylinositol 4,5-bisphosphate phosphodiesterase beta-1 isoform X1 [K05858; EC 3.1.4.11]
PLCB4 (122496563): 1-phosphatidylinositol 4,5-bisphosphate phosphodiesterase beta-4 isoform X1 [K05858; EC 3.1.4.11]
EZR (122490136): ezrin [K08007]
ADCY1 (122487650): adenylate cyclase type 1 isoform X1 [K08041; EC 4.6.1.1]
ADCY2 (122495529): adenylate cyclase type 2 isoform X1 [K08042; EC 4.6.1.1]
ADCY3 (122497386): adenylate cyclase type 3 isoform X1 [K08043; EC 4.6.1.1]
ADCY4 (122468944): adenylate cyclase type 4 isoform X1 [K08044; EC 4.6.1.1]
ADCY5 (122491521): adenylate cyclase type 5 [K08045; EC 4.6.1.1]
ADCY6 (122472335): adenylate cyclase type 6 isoform X1 [K08046; EC 4.6.1.1]
ADCY7 (122494184): adenylate cyclase type 7 isoform X1 [K08047; EC 4.6.1.1]
ADCY8 (122495819): adenylate cyclase type 8 isoform X1 [K08048; EC 4.6.1.1]
ADCY9 (122471737): adenylate cyclase type 9 [K08049; EC 4.6.1.1]
GAST (122484751): gastrin [K13768]
SLC4A2 (122488532): solute carrier family 4 (anion exchanger), member 2 [K13855]
SLC9A4 (122496682): solute carrier family 9 (sodium/hydrogen exchanger), member 4 [K13961]
SLC26A7 (122495590): solute carrier family 26 (anion exchange transporter), member 7 [K13962]
122495556: carbonic anhydrase 2 [K18245; EC 4.2.1.1]
PRKCB (122471545): protein kinase C beta type isoform X1 [K19662; EC 2.7.11.13]
PRKCG (122494748): protein kinase C gamma type [K19663; EC 2.7.11.13]
